NADH dehydrogenase in Methylocaldum marinum S8

Genome GCF_003584645.1 (Gammaproteobacteria); 14 of 15 orthologous groups present.

- NuoB, NADH:ubiquinone oxidoreductase 20 kD subunit (chain B) or related Fe-S oxidoreductase (COG0377; EC 7.1.1.2): sS8_RS21380 (WP_119631538.1, 212 aa)
  a ubiquinone + NADH + 5 H(+)(in) = a ubiquinol + NAD(+) + 4 H(+)(out)
- NuoD, NADH:ubiquinone oxidoreductase 49 kD subunit (chain D) (COG0649; EC 7.1.1.2): sS8_RS21385 (WP_119632936.1, 596 aa)
  a ubiquinone + NADH + 5 H(+)(in) = a ubiquinol + NAD(+) + 4 H(+)(out)
- NuoK, NADH:ubiquinone oxidoreductase subunit 11 or 4L (chain K) (COG0713; EC 7.1.1.2): sS8_RS21430 (WP_119631545.1, 103 aa)
  a ubiquinone + NADH + 5 H(+)(in) = a ubiquinol + NAD(+) + 4 H(+)(out)
- NuoA, NADH:ubiquinone oxidoreductase subunit 3 (chain A) (COG0838; EC 7.1.1.2): sS8_RS21375 (WP_119631537.1, 137 aa)
  a ubiquinone + NADH + 5 H(+)(in) = a ubiquinol + NAD(+) + 4 H(+)(out)
- NuoJ, NADH:ubiquinone oxidoreductase subunit 6 (chain J) (COG0839; EC 7.1.1.2): sS8_RS21425 (WP_119632937.1, 165 aa)
  a ubiquinone + NADH + 5 H(+)(in) = a ubiquinol + NAD(+) + 4 H(+)(out)
- NuoC, NADH:ubiquinone oxidoreductase 27 kD subunit (chain C) (COG0852; EC 7.1.1.2): sS8_RS21385 (WP_119632936.1, 596 aa)
  a ubiquinone + NADH + 5 H(+)(in) = a ubiquinol + NAD(+) + 4 H(+)(out)
- NuoH, NADH:ubiquinone oxidoreductase subunit 1 (chain H) (COG1005; EC 7.1.1.2): sS8_RS21415 (WP_119631543.1, 314 aa)
  a ubiquinone + NADH + 5 H(+)(in) = a ubiquinol + NAD(+) + 4 H(+)(out)
- NuoN, NADH:ubiquinone oxidoreductase subunit 2 (chain N) (COG1007; EC 7.1.1.2): sS8_RS21445 (WP_232020384.1, 482 aa)
  a ubiquinone + NADH + 5 H(+)(in) = a ubiquinol + NAD(+) + 4 H(+)(out)
- NuoM, NADH:ubiquinone oxidoreductase subunit 4 (chain M) (COG1008; EC 7.1.1.2): sS8_RS07060 (WP_119629028.1, 489 aa), sS8_RS07075 (WP_119629031.1, 508 aa), sS8_RS07080 (WP_119629032.1, 523 aa), sS8_RS21440 (WP_232020672.1, 508 aa)
  a ubiquinone + NADH + 5 H(+)(in) = a ubiquinol + NAD(+) + 4 H(+)(out)
- NuoL, Membrane H+-translocase/NADH:ubiquinone oxidoreductase subunit 5 (chain L)/Multisubunit Na+/H+ antiporter, MnhA subunit (COG1009; EC 7.1.1.2): sS8_RS07070 (WP_119629030.1, 518 aa), sS8_RS21435 (WP_119631546.1, 610 aa)
  a ubiquinone + NADH + 5 H(+)(in) = a ubiquinol + NAD(+) + 4 H(+)(out)
- NuoG, NADH dehydrogenase/NADH:ubiquinone oxidoreductase 75 kD subunit (chain G) (COG1034; EC 7.1.1.2): sS8_RS21410 (WP_119631542.1, 892 aa)
  a ubiquinone + NADH + 5 H(+)(in) = a ubiquinol + NAD(+) + 4 H(+)(out)
- NuoI, Formate hydrogenlyase subunit 6/NADH:ubiquinone oxidoreductase 23 kD subunit (chain I) (COG1143; EC 7.1.1.2): sS8_RS21420 (WP_119631544.1, 175 aa), sS8_RS26510 (WP_119632385.1, 102 aa)
  a ubiquinone + NADH + 5 H(+)(in) = a ubiquinol + NAD(+) + 4 H(+)(out)
- NuoF, NADH:ubiquinone oxidoreductase, NADH-binding 51 kD subunit (chain F) (COG1894; EC 7.1.1.2): sS8_RS01490 (WP_119628105.1, 516 aa), sS8_RS12205 (WP_232020618.1, 153 aa), sS8_RS21405 (WP_119631541.1, 424 aa)
  a ubiquinone + NADH + 5 H(+)(in) = a ubiquinol + NAD(+) + 4 H(+)(out)
- NuoE, NADH:ubiquinone oxidoreductase 24 kD subunit (chain E) (COG1905; EC 7.1.1.2): sS8_RS01485 (WP_119628104.1, 159 aa), sS8_RS21400 (WP_119631540.1, 165 aa)
  a ubiquinone + NADH + 5 H(+)(in) = a ubiquinol + NAD(+) + 4 H(+)(out)
Not found in this genome: NDUFA12 (COG3761)
